Phosphatidylserine biosynthesis in Rotaria sordida

Class: Phospholipid metabolism. Proteins placed by automatic annotation (unreviewed entries).

Member: L-serine-phosphatidylethanolamine phosphatidyltransferase (EC 2.7.8.29). Genes: JXQ802_LOCUS17162 (A0A814FSD8)
  a 1,2-diacyl-sn-glycero-3-phosphoethanolamine + L-serine = a 1,2-diacyl-sn-glycero-3-phospho-L-serine + ethanolamine [RHEA:27606]
  1-hexadecanoyl-2-(4Z,7Z,10Z,13Z,16Z,19Z-docosahexaenoyl)-sn-glycero-3-phosphoethanolamine + L-serine = 1-hexadecanoyl-2-(4Z,7Z,10Z,13Z,16Z,19Z-docosahexaenoyl)-sn-glycero-3-phosphoserine + ethanolamine [RHEA:41488]
  1-octadecanoyl-2-(4Z,7Z,10Z,13Z,16Z,19Z-docosahexaenoyl)-sn-glycero-3-phosphoethanolamine + L-serine = 1-octadecanoyl-2-(4Z,7Z,10Z,13Z,16Z,19Z-docosahexaenoyl)-sn-glycero-3-phosphoserine + ethanolamine [RHEA:41492]
  1-hexadecanoyl-2-(9Z-octadecenoyl)-sn-glycero-3-phosphoethanolamine + L-serine = 1-hexadecanoyl-2-(9Z-octadecenoyl)-sn-glycero-3-phospho-L-serine + ethanolamine [RHEA:41484]
  1-(1Z-octadecenyl)-2-(9Z-octadecenoyl)-sn-glycero-3-phosphoethanolamine + L-serine = 1-(1Z-octadecenyl)-2-(9Z-octadecenoyl)-sn-glycero-3-phospho-L-serine + ethanolamine [RHEA:41600]
  1-octadecanoyl-2-(5Z,8Z,11Z,14Z)-eicosatetraenoyl-sn-glycero-3-phosphoethanolamine + L-serine = 1-octadecanoyl-2-(5Z,8Z,11Z,14Z)-eicosatetraenoyl-sn-glycero-3-phosphoserine + ethanolamine [RHEA:41500]
  1-(1Z-octadecenyl)-2-(5Z,8Z,11Z,14Z- eicosatetraenoyl)-sn-glycero-3-phosphoethanolamine + L-serine = 1-(1Z-octadecenyl)-2-(5Z,8Z,11Z,14Z-eicosatetraenoyl)-sn-glycero-3-phospho-L-serine + ethanolamine [RHEA:41604]
  1-(1Z-octadecenyl)-2-(4Z,7Z,10Z,13Z,16Z,19Z-docosahexaenoyl)-sn-glycero-3-phosphoethanolamine + L-serine = 1-(1Z-octadecenyl)-2-(4Z,7Z,10Z,13Z,16Z,19Z-docosahexaenoyl)-sn-glycero-3-phospho-L-serine + ethanolamine [RHEA:41496]
  1-octadecanoyl-2-(9Z-octadecenoyl)-sn-glycero-3-phosphoethanolamine + L-serine = 1-octadecanoyl-2-(9Z-octadecenoyl)-sn-glycero-3-phospho-L-serine + ethanolamine [RHEA:40795]
